Gut microbiome atlas model msp_1422: Pentose phosphate pathway
Organism: unclassified Ruminococcaceae (metagenomic species pangenome msp_1422)
7 reactions.
The model file names no subsystems; reactions are grouped by the subsystem or pathway that their identifiers have in BiGG, VMH, KEGG or MetaCyc, so a group may be only a fragment of its pathway.

1. ATP:D-ribose 5-phosphotransferase (rxn00772), EC 2.7.1.15
   ATP + D-Ribose → ADP + ribose-5-phosphate  (cytosol)

2. ATP:D-ribose-5-phosphate pyrophosphotransferase (rxn00770), EC 2.7.6.1
   ATP + ribose-5-phosphate → AMP + PRPP  (cytosol)

3. D-Ribose 1,5-phosphomutase (rxn00778), EC 5.4.2.2, 5.4.2.7
   Ribose 1-phosphate ⇌ ribose-5-phosphate  (cytosol)

4. D-Ribulose-5-phosphate 3-epimerase (rxn01116), EC 5.1.3.1
   D-Ribulose5-phosphate ⇌ D-Xylulose5-phosphate  (cytosol)

5. ATP:2-dehydro-3-deoxy-D-gluconate 6-phosphotransferase (rxn01123), EC 2.7.1.45
   ATP + 2-keto-3-deoxygluconate → ADP + 2-Keto-3-deoxy-6-phosphogluconate  (cytosol)

6. Sedoheptulose-7-phosphate:D-glyceraldehyde-3-phosphate (rxn01200), EC 2.2.1.1
   Glyceraldehyde3-phosphate + Sedoheptulose7-phosphate → ribose-5-phosphate + D-Xylulose5-phosphate  (cytosol)

7. Deoxyribokinase (rxn01987), EC 2.7.1.15
   ADP + deoxyribose-5-phosphate ⇌ ATP + Thyminose  (cytosol)